A KEGG organism pathway
Organism: Hippoglossus hippoglossus (Atlantic halibut) (Eukaryotes > Animals > Fishes > other Teleostei)
The steps and any description are KEGG's general ones. This genome's genes are matched to them by orthology.

Genes:
eif2s1b (117758218): eukaryotic translation initiation factor 2 subunit 1b [K03237]
eif2s2 (117764556): translation initiation factor 2 subunit 2 [K03238]
eif2b1 (117771999): translation initiation factor eIF-2B subunit alpha [K03239]
eif2b5 (117778912): translation initiation factor eIF-2B subunit epsilon [K03240]
eif2b3 (117777950): translation initiation factor eIF-2B subunit gamma [K03241]
eif2b4 (117758495): translation initiation factor eIF-2B subunit delta [K03680]
eif2b2 (117758556): translation initiation factor eIF-2B subunit beta [K03754]
hspa9 (117769216): stress-70 protein, mitochondrial [K04043]
hspd1 (117754853): 60 kDa heat shock protein, mitochondrial [K04077; EC 5.6.1.7]
hsp90aa1.2 (117758073): heat shock protein 90, alpha (cytosolic), class A member 1, tandem duplicate 2 [K04079]
hsp90aa1.1 (117758074): heat shock protein HSP 90-alpha 1 [K04079]
hsp90ab1 (117758216): heat shock protein HSP 90-beta [K04079]
atf4a (117759410): cyclic AMP-dependent transcription factor ATF-4 [K04374]
atf4b (117766567): activating transcription factor 4b [K04374]
ddit3 (117760944): DNA damage-inducible transcript 3 protein isoform X1 [K04452]
hdr (117768556): hematopoietic death receptor isoform X1 [K04722]
117768557: tumor necrosis factor receptor superfamily member 10A/B [K04722]
tnfrsfa (117771545): tumor necrosis factor receptor superfamily, member a [K04722]
117751801: serine/threonine-protein phosphatase PP1-beta catalytic subunit [K06269; EC 3.1.3.16]
ppp1cab (117752749): protein phosphatase 1, catalytic subunit, alpha isozyme b isoform X1 [K06269; EC 3.1.3.16]
117755516: serine/threonine-protein phosphatase PP1-beta catalytic subunit-like isoform X1 [K06269; EC 3.1.3.16]
117758526: serine/threonine-protein phosphatase PP1-beta catalytic subunit-like [K06269; EC 3.1.3.16]
ppp1caa (117766844): protein phosphatase 1, catalytic subunit, alpha isozyme a [K06269; EC 3.1.3.16]
ppp1cc (117768198): serine/threonine-protein phosphatase PP1-gamma catalytic subunit A [K06269; EC 3.1.3.16]
mtor (117764442): serine/threonine-protein kinase mTOR [K07203; EC 2.7.11.1]
rptor (117767951): regulatory-associated protein of mTOR isoform X1 [K07204]
chac2 (117753293): putative glutathione-specific gamma-glutamylcyclotransferase 2 [K07232; EC 4.3.2.7]
117756486: glutathione-specific gamma-glutamylcyclotransferase 1-like [K07232; EC 4.3.2.7]
chac1 (117758364): glutathione-specific gamma-glutamylcyclotransferase 1 [K07232; EC 4.3.2.7]
mlst8 (117752883): target of rapamycin complex subunit lst8 [K08266]
ddit4 (117752906): DNA damage-inducible transcript 4 protein [K08270]
117775068: DNA-damage-inducible transcript 4 [K08270]
gabarapa (117752082): GABA(A) receptor-associated protein a [K08341]
117752555: GABA(A) receptor-associated protein [K08341]
gabarapl2 (117763863): gamma-aminobutyric acid receptor-associated protein-like 2 [K08341]
zgc:92606 (117776843): gamma-aminobutyric acid receptor-associated protein-like 1 [K08341]
lonp1 (117760370): lon protease homolog, mitochondrial [K08675; EC 3.4.21.53]
eif2ak3 (117756372): eukaryotic translation initiation factor 2-alpha kinase 3 [K08860; EC 2.7.11.1]
atf3 (117758465): cyclic AMP-dependent transcription factor ATF-3 [K09032]
atf5b (117772948): uncharacterized protein atf5b isoform X1 [K09044]
hspa5 (117771541): endoplasmic reticulum chaperone BiP [K09490; EC 5.6.1.10]
telo2 (117752607): telomere length regulation protein TEL2 homolog [K11137]
tRNA-Met (5405731): tRNA Met [K14230]
akt1s1 (117766445): uncharacterized protein akt1s1 [K16184]
eif2ak1 (117752431): eukaryotic translation initiation factor 2-alpha kinase 1 isoform X1 [K16194; EC 2.7.11.1]
117775636: interferon-induced, double-stranded RNA-activated protein kinase-like [K16195; EC 2.7.11.1]
eif2ak2 (117775712): interferon-induced, double-stranded RNA-activated protein kinase isoform X1 [K16195; EC 2.7.11.1]
117775713: interferon-induced, double-stranded RNA-activated protein kinase-like [K16195; EC 2.7.11.1]
117775716: interferon-induced, double-stranded RNA-activated protein kinase-like [K16195; EC 2.7.11.1]
eif2ak4 (117755754): eIF-2-alpha kinase GCN2 [K16196; EC 2.7.11.1]
117762144: protein phosphatase 1 regulatory subunit 15B [K17558]
ppp1r15b (117763657): protein phosphatase 1 regulatory subunit 15B [K17558]
117763665: protein phosphatase 1 regulatory subunit 15B [K17558]
trib3 (117761045): tribbles homolog 3 [K19518]
117770307: growth factor receptor-bound protein 10 [K20064]
grb10b (117776721): growth factor receptor-bound protein 10 isoform X1 [K20064]
si:dkeyp-97e7.9 (117761090): DEP domain-containing mTOR-interacting protein [K20402]
deptor (117777355): DEP domain-containing mTOR-interacting protein isoform X1 [K20402]
tti1 (117765281): TELO2-interacting protein 1 homolog [K20403]
fgf21 (117753335): fibroblast growth factor 21 [K22429]
chchd2 (117773233): coiled-coil-helix-coiled-coil-helix domain-containing protein 2 [K22758]
chchd10 (117776149): coiled-coil-helix-coiled-coil-helix domain-containing protein 10 [K22759]
oma1 (117760492): metalloendopeptidase OMA1, mitochondrial [K23010; EC 3.4.24.-]

Name of this pathway: Integrated stress response (ISR) signaling pathway - Hippoglossus hippoglossus (Atlantic halibut)
KEGG pathway hhip04156
Class: Cellular Processes > Cell growth and death
